L-proline biosynthesis in Neptuniibacter caesariensis

Class: Amino-acid biosynthesis. Proteins placed by automatic annotation (unreviewed entries).

Sub-pathway: L-glutamate 5-semialdehyde from L-glutamate
Step 1 of 2: glutamate 5-kinase (EC 2.7.2.11). Genes: proB (MED92_18288, A0A7U8GRK7)
  L-glutamate + ATP = L-glutamyl 5-phosphate + ADP [RHEA:14877]
Step 2 of 2: glutamate-5-semialdehyde dehydrogenase (EC 1.2.1.41). Genes: proA (MED92_07666, A0A7U8CA57)
  L-glutamate 5-semialdehyde + phosphate + NADP(+) = L-glutamyl 5-phosphate + NADPH + H(+) [RHEA:19541]

Sub-pathway: L-proline from L-glutamate 5-semialdehyde
Step 1 of 1: pyrroline-5-carboxylate reductase (EC 1.5.1.2). Genes: proC (MED92_07156, A0A7U8GSU6)
  L-proline + NADP(+) = (S)-1-pyrroline-5-carboxylate + NADPH + 2 H(+) [RHEA:14109]
  L-proline + NAD(+) = (S)-1-pyrroline-5-carboxylate + NADH + 2 H(+) [RHEA:14105]
